Fatty acid biosynthesis in Tachuris rubrigastra

Class: Lipid metabolism. Proteins placed by automatic annotation (unreviewed entries).

Member: 3-hydroxyacyl-[acyl-carrier-protein] dehydratase (EC 4.2.1.59); 3-oxoacyl-[acyl-carrier-protein] reductase (EC 1.1.1.100); beta-ketoacyl-[acyl-carrier-protein] synthase I (EC 2.3.1.41); [acyl-carrier-protein] S-malonyltransferase (EC 2.3.1.39); enoyl-[acyl-carrier-protein] reductase (NADPH, Re-specific) (EC 1.3.1.39); enoyl-[acyl-carrier-protein] reductase (EC 1.3.1.104); oleoyl-[acyl-carrier-protein] hydrolase (EC 3.1.2.14); [acyl-carrier-protein] S-acetyltransferase (EC 2.3.1.38). Genes: Fasn (TACRUB_R15156, A0A7K4WNA8)
  a (3R)-hydroxyacyl-[ACP] = a (2E)-enoyl-[ACP] + H2O [RHEA:13097]
  (3R)-hydroxydecanoyl-[ACP] = (2E)-decenoyl-[ACP] + H2O [RHEA:41860]
  a (3R)-hydroxyacyl-[ACP] + NADP(+) = a 3-oxoacyl-[ACP] + NADPH + H(+) [RHEA:17397]
  a fatty acyl-[ACP] + malonyl-[ACP] + H(+) = a 3-oxoacyl-[ACP] + holo-[ACP] + CO2 [RHEA:22836]
  holo-[ACP] + malonyl-CoA = malonyl-[ACP] + CoA [RHEA:41792]
  tetradecanoyl-[ACP] + malonyl-[ACP] + H(+) = 3-oxohexadecanoyl-[ACP] + holo-[ACP] + CO2 [RHEA:41900]
  octanoyl-[ACP] + malonyl-[ACP] + H(+) = 3-oxodecanoyl-[ACP] + holo-[ACP] + CO2 [RHEA:41852]
  dodecanoyl-[ACP] + malonyl-[ACP] + H(+) = 3-oxotetradecanoyl-[ACP] + holo-[ACP] + CO2 [RHEA:41884]
  hexanoyl-[ACP] + malonyl-[ACP] + H(+) = 3-oxooctanoyl-[ACP] + holo-[ACP] + CO2 [RHEA:41836]
  decanoyl-[ACP] + malonyl-[ACP] + H(+) = 3-oxododecanoyl-[ACP] + holo-[ACP] + CO2 [RHEA:41868]
  butanoyl-[ACP] + malonyl-[ACP] + H(+) = 3-oxohexanoyl-[ACP] + holo-[ACP] + CO2 [RHEA:41820]
  a 2,3-saturated acyl-[ACP] + NADP(+) = a (2E)-enoyl-[ACP] + NADPH + H(+) [RHEA:22564]
  (3R)-hydroxyhexadecanoyl-[ACP] = (2E)-hexadecenoyl-[ACP] + H2O [RHEA:41908]
  (3R)-hydroxyhexanoyl-[ACP] = (2E)-hexenoyl-[ACP] + H2O [RHEA:41828]
  3-oxodecanoyl-[ACP] + NADPH + H(+) = (3R)-hydroxydecanoyl-[ACP] + NADP(+) [RHEA:41856]
  (3R)-hydroxytetradecanoyl-[ACP] = (2E)-tetradecenoyl-[ACP] + H2O [RHEA:41892]
  (3R)-hydroxydodecanoyl-[ACP] = (2E)-dodecenoyl-[ACP] + H2O [RHEA:41876]
  3-oxooctanoyl-[ACP] + NADPH + H(+) = (3R)-hydroxyoctanoyl-[ACP] + NADP(+) [RHEA:41840]
  (3R)-hydroxybutanoyl-[ACP] = (2E)-butenoyl-[ACP] + H2O [RHEA:41808]
  3-oxohexanoyl-[ACP] + NADPH + H(+) = (3R)-hydroxyhexanoyl-[ACP] + NADP(+) [RHEA:41824]
  hexadecanoyl-[ACP] + malonyl-[ACP] + H(+) = 3-oxooctadecanoyl-[ACP] + holo-[ACP] + CO2 [RHEA:41916]
  3-oxohexadecanoyl-[ACP] + NADPH + H(+) = (3R)-hydroxyhexadecanoyl-[ACP] + NADP(+) [RHEA:41904]
  (2E)-butenoyl-[ACP] + NADPH + H(+) = butanoyl-[ACP] + NADP(+) [RHEA:41812]
  (3R)-hydroxyoctanoyl-[ACP] = (2E)-octenoyl-[ACP] + H2O [RHEA:41844]
  3-oxobutanoyl-[ACP] + NADPH + H(+) = (3R)-hydroxybutanoyl-[ACP] + NADP(+) [RHEA:41804]
  acetyl-[ACP] + malonyl-[ACP] + H(+) = 3-oxobutanoyl-[ACP] + holo-[ACP] + CO2 [RHEA:41800]
  3-oxotetradecanoyl-[ACP] + NADPH + H(+) = (3R)-hydroxytetradecanoyl-[ACP] + NADP(+) [RHEA:41888]
  (2E)-octenoyl-[ACP] + NADPH + H(+) = octanoyl-[ACP] + NADP(+) [RHEA:41848]
  (3R)-hydroxyoctadecanoyl-[ACP] = (2E)-octadecenoyl-[ACP] + H2O [RHEA:41924]
  (2E)-hexenoyl-[ACP] + NADPH + H(+) = hexanoyl-[ACP] + NADP(+) [RHEA:41832]
  (2E)-hexadecenoyl-[ACP] + NADPH + H(+) = hexadecanoyl-[ACP] + NADP(+) [RHEA:41912]
  tetradecanoyl-[ACP] + H2O = tetradecanoate + holo-[ACP] + H(+) [RHEA:30123]
  holo-[ACP] + acetyl-CoA = acetyl-[ACP] + CoA [RHEA:41788]
  3-oxooctadecanoyl-[ACP] + NADPH + H(+) = (3R)-hydroxyoctadecanoyl-[ACP] + NADP(+) [RHEA:41920]
  hexadecanoyl-[ACP] + H2O = hexadecanoate + holo-[ACP] + H(+) [RHEA:41932]
  (2E)-tetradecenoyl-[ACP] + NADPH + H(+) = tetradecanoyl-[ACP] + NADP(+) [RHEA:41896]
  (2E)-octadecenoyl-[ACP] + NADPH + H(+) = octadecanoyl-[ACP] + NADP(+) [RHEA:41928]
  3-oxododecanoyl-[ACP] + NADPH + H(+) = (3R)-hydroxydodecanoyl-[ACP] + NADP(+) [RHEA:41872]
  (2E)-decenoyl-[ACP] + NADPH + H(+) = decanoyl-[ACP] + NADP(+) [RHEA:41864]
  (2E)-dodecenoyl-[ACP] + NADPH + H(+) = dodecanoyl-[ACP] + NADP(+) [RHEA:41880]
Member: [acyl-carrier-protein] S-malonyltransferase (EC 2.3.1.39). Genes: Mcat (TACRUB_R13111, A0A7K4WP39), Aft91 (TACRUB_R14958, A0A7K4X130)
  holo-[ACP] + malonyl-CoA = malonyl-[ACP] + CoA [RHEA:41792]
Member: very-long-chain (3R)-3-hydroxyacyl-CoA dehydratase (EC 4.2.1.134). Genes: Hacd2 (TACRUB_R03089, A0A7K4VWH1), Hacd1 (TACRUB_R06940, A0A7K4W260), Hacd3 (TACRUB_R13074, A0A7K4WIN0), Hacd4 (TACRUB_R12054, A0A7K4WRM1)
  a very-long-chain (3R)-3-hydroxyacyl-CoA = a very-long-chain (2E)-enoyl-CoA + H2O [RHEA:45812]
  (3R)-hydroxyhexadecanoyl-CoA = (2E)-hexadecenoyl-CoA + H2O [RHEA:39159]
